Pathway: Galactose metabolism - Myxocyprinus asiaticus (Chinese sucker)
KEGG pathway masi00052
Organism: Myxocyprinus asiaticus (Chinese sucker) (Eukaryotes > Animals > Fishes > Cypriniformes)
Genes are placed on KEGG's reference pathway by orthology. The organism may not use every step.
Class: Metabolism > Carbohydrate metabolism

## Galactose degradation, Leloir pathway, galactose => alpha-D-glucose-1P (module M00632, complete in this genome)
(1) D-Galactose <=> alpha-D-Galactose (R10619, EC 5.1.3.3). Catalysed by aldose 1-epimerase: galm (127413651).
(2) alpha-D-Galactose => alpha-D-Galactose 1-phosphate. ATP + alpha-D-Galactose <=> ADP + alpha-D-Galactose 1-phosphate (R01092, EC 2.7.1.6). Catalysed by galactokinase: galk1 (127426924).
(3) alpha-D-Galactose 1-phosphate + UDP-glucose <=> UDP-alpha-D-galactose + D-Glucose 1-phosphate. UDP-glucose + alpha-D-Galactose 1-phosphate <=> D-Glucose 1-phosphate + UDP-alpha-D-galactose (R00955, EC 2.7.7.12). Catalysed by UDPglucose--hexose-1-phosphate uridylyltransferase: galt (127433146).
(4) UDP-alpha-D-galactose <=> UDP-glucose. UDP-glucose <=> UDP-alpha-D-galactose (R00291, EC 5.1.3.2). Catalysed by UDP-glucose 4-epimerase: gale (127455533).

## Further reactions
* D-Galactose <=> Galactitol. D-Galactose + NADH + H+ <=> Galactitol + NAD+ (R01093, EC 1.1.1.21). Catalysed by aldehyde reductase: 127434852, 127436921.
* D-Tagatose 6-phosphate <=> D-Tagatose 1,6-bisphosphate. D-Tagatose 6-phosphate + ATP <=> D-Tagatose 1,6-bisphosphate + ADP (R03236, EC 2.7.1.11). Catalysed by 6-phosphofructokinase 1: 127419250, 127420600, 127426477, 127428188, 127432023, 127434190, 127441101, 127442064, pfkmb (127446138), 127446919, pfkla (127448240), 127448880.
* D-Tagatose 6-phosphate <=> D-Tagatose 1,6-bisphosphate. CTP + D-Tagatose 6-phosphate <=> CDP + D-Tagatose 1,6-bisphosphate (R03237, EC 2.7.1.11). Catalysed by 6-phosphofructokinase 1: 127419250, 127420600, 127426477, 127428188, 127432023, 127434190, 127441101, 127442064, pfkmb, 127446919, pfkla, 127448880.
* D-Tagatose 6-phosphate <=> D-Tagatose 1,6-bisphosphate. UTP + D-Tagatose 6-phosphate <=> UDP + D-Tagatose 1,6-bisphosphate (R03238, EC 2.7.1.11). Catalysed by 6-phosphofructokinase 1: 127419250, 127420600, 127426477, 127428188, 127432023, 127434190, 127441101, 127442064, pfkmb, 127446919, pfkla, 127448880.
* D-Tagatose 6-phosphate <=> D-Tagatose 1,6-bisphosphate. ITP + D-Tagatose 6-phosphate <=> IDP + D-Tagatose 1,6-bisphosphate (R03239, EC 2.7.1.11). Catalysed by 6-phosphofructokinase 1: 127419250, 127420600, 127426477, 127428188, 127432023, 127434190, 127441101, 127442064, pfkmb, 127446919, pfkla, 127448880.
* D-Galactose <=> Galactitol. D-Galactose + NADPH + H+ <=> Galactitol + NADP+ (R01095, EC 1.1.1.21). Catalysed by aldehyde reductase: 127434852, 127436921.
* UDP-alpha-D-galactose => Lactose. UDP-alpha-D-galactose + D-Glucose <=> UDP + Lactose (R00503, EC 2.4.1.22). Catalysed by beta-1,4-galactosyltransferase 1: b4galt1l (127412632), 127417611, 127443998, b4galt1 (127445014); beta-1,4-galactosyltransferase 2: b4galt2 (127441599), 127442145.
* Lactose => alpha-D-Glucose + D-Galactose. Lactose + H2O <=> alpha-D-Glucose + D-Galactose (R01678, EC 3.2.1.108, 3.2.1.23). Catalysed by lactase-phlorizin hydrolase: 127447370; beta-galactosidase: glb1 (127445023).
* alpha-D-Glucose <=> alpha-D-Glucose 6-phosphate. ATP + alpha-D-Glucose <=> ADP + alpha-D-Glucose 6-phosphate (R01786, EC 2.7.1.1, 2.7.1.2). Catalysed by hexokinase: hkdc1 (127411801), hk1 (127411803), 127413868, 127413870, 127427042, 127439674; glucokinase: gck (127415142), 127424638.
* alpha-D-Glucose 6-phosphate <=> alpha-D-Glucose. alpha-D-Glucose 6-phosphate + H2O <=> alpha-D-Glucose + Orthophosphate (R01788, EC 3.1.3.9). Catalysed by glucose-6-phosphatase: 127422799, 127422887, 127422888, 127426753, g6pc1a.1 (127426769), 127450058, 127451520.
* alpha-D-Galactosyl-(1->3)-1D-myo-inositol <=> D-Galactose + myo-Inositol. alpha-D-Galactosyl-(1->3)-1D-myo-inositol + H2O <=> myo-Inositol + D-Galactose (R01194, EC 3.2.1.22). Catalysed by alpha-galactosidase: gla (127412979).
* Raffinose => Sucrose. Raffinose + H2O <=> D-Galactose + Sucrose (R01103, EC 3.2.1.22). Catalysed by alpha-galactosidase: gla.
* Sucrose => D-Glucose + D-Fructose. Sucrose + H2O <=> D-Fructose + D-Glucose (R00801, EC 3.2.1.20). Catalysed by maltase-glucoamylase: 127416901, 127456245; lysosomal alpha-glucosidase: gaa2 (127444447), gaa (127450012); neutral alpha-glucosidase C: ganc (127454768).
* Melibiose => D-Galactose + D-Glucose. Melibiose + H2O <=> D-Galactose + D-Glucose (R01101, EC 3.2.1.22). Catalysed by alpha-galactosidase: gla.
* Stachyose => D-Galactose + Raffinose. Stachyose + H2O <=> Raffinose + D-Galactose (R03634, EC 3.2.1.22). Catalysed by alpha-galactosidase: gla.
* D-Gal alpha 1->6D-Gal alpha 1->6D-Glucose => Melibiose + D-Galactose. D-Gal alpha 1->6D-Gal alpha 1->6D-Glucose + H2O <=> D-Galactose + Melibiose (R05549, EC 3.2.1.22). Catalysed by alpha-galactosidase: gla.
* D-Glucose 1-phosphate <=> UDP-glucose. UTP + D-Glucose 1-phosphate <=> Diphosphate + UDP-glucose (R00289, EC 2.7.7.9). Catalysed by UTP--glucose-1-phosphate uridylyltransferase: 127410666, 127444054, 127445334, 127454816.
* D-Glucose 1-phosphate <=> alpha-D-Glucose 6-phosphate (R00959, EC 5.4.2.2). Catalysed by phosphoglucomutase: 127441043, 127442475, 127446339, 127449662; phosphoglucomutase / phosphopentomutase: pgm2 (127443387), 127444518.
* 3-beta-D-Galactosyl-sn-glycerol <=> Glycerol + D-Galactose. 3-beta-D-Galactosyl-sn-glycerol + H2O <=> D-Galactose + Glycerol (R01104, EC 3.2.1.22). Catalysed by alpha-galactosidase: gla.
* Epimelibiose <=> D-Mannose + D-Galactose. Epimelibiose + H2O <=> D-Mannose + D-Galactose (R01329, EC 3.2.1.22). Catalysed by alpha-galactosidase: gla.
* Melibiitol <=> D-Sorbitol + D-Galactose. Melibiitol + H2O <=> D-Sorbitol + D-Galactose (R02926, EC 3.2.1.22). Catalysed by alpha-galactosidase: gla.

## Modules complete in this genome
* Galactose degradation, Leloir pathway, galactose => alpha-D-glucose-1P (M00632)
* UDP-Gal biosynthesis, Gal => UDP-Gal (M00554)
